Organism: Denitrobacterium detoxificans. Proteins placed by automatic annotation (unreviewed entries).

Sub-pathway: FAD from FMN
Step 1 of 1: FAD synthase (EC 2.7.7.2); riboflavin kinase (EC 2.7.1.26). Genes: SAMN02910314_01154 (A0A172RYS4)
  FMN + ATP + H(+) = FAD + diphosphate [RHEA:17237]
  riboflavin + ATP = FMN + ADP + H(+) [RHEA:14357]

Pathway: FAD biosynthesis (cofactor biosynthesis) in Denitrobacterium detoxificans.
